# Valine, leucine and isoleucine biosynthesis - Paraburkholderia edwinii
KEGG pathway pew00290
Organism: Paraburkholderia edwinii (Prokaryotes > Bacteria > Betaproteobacteria > Paraburkholderia)
Derived from the reference map by orthology, which does not show that the pathway is active here.
Class: Metabolism > Amino acid metabolism

## Valine/isoleucine biosynthesis, pyruvate => valine / 2-oxobutanoate => isoleucine (module M00019, complete in this genome)
1. Pyruvate => (S)-2-Acetolactate. (S)-2-Acetolactate + CO2 <=> 2 Pyruvate (R00226, EC 2.2.1.6). Catalysed by acetolactate synthase I/II/III large subunit: KZJ38_25695, KZJ38_01920, KZJ38_08275, ilvB (KZJ38_23105), KZJ38_24485, KZJ38_28120, KZJ38_32710; acetolactate synthase I/III small subunit: ilvN (KZJ38_08280).
2. (S)-2-Acetolactate <=> 3-Hydroxy-3-methyl-2-oxobutanoic acid (R05071, EC 1.1.1.86). Catalysed by ketol-acid reductoisomerase: ilvC (KZJ38_08285), ilvC (KZJ38_34135), ilvC (KZJ38_34930).
3. 3-Hydroxy-3-methyl-2-oxobutanoic acid <=> (R)-2,3-Dihydroxy-3-methylbutanoate. (R)-2,3-Dihydroxy-3-methylbutanoate + NADP+ <=> 3-Hydroxy-3-methyl-2-oxobutanoic acid + NADPH + H+ (R04440, EC 1.1.1.86). Catalysed by ketol-acid reductoisomerase: ilvC.
  Alternative to steps 2-3: (S)-2-Acetolactate => (R)-2,3-Dihydroxy-3-methylbutanoate. (R)-2,3-Dihydroxy-3-methylbutanoate + NADP+ <=> (S)-2-Acetolactate + NADPH + H+ (R04439, EC 1.1.1.86). Catalysed by ketol-acid reductoisomerase: ilvC.
4. (R)-2,3-Dihydroxy-3-methylbutanoate => 3-Methyl-2-oxobutanoic acid. (R)-2,3-Dihydroxy-3-methylbutanoate <=> 3-Methyl-2-oxobutanoic acid + H2O (R04441, EC 4.2.1.9). Catalysed by dihydroxy-acid dehydratase: ilvD (KZJ38_15605).
5. 3-Methyl-2-oxobutanoic acid => L-Valine. L-Valine + 2-Oxoglutarate <=> 3-Methyl-2-oxobutanoic acid + L-Glutamate (R01214, EC 2.6.1.42). Catalysed by branched-chain amino acid aminotransferase: KZJ38_20230.
6. New starting compound: 2-Oxobutanoate => (S)-2-Aceto-2-hydroxybutanoate. Pyruvate + 2-Oxobutanoate <=> (S)-2-Aceto-2-hydroxybutanoate + CO2 (R08648, EC 2.2.1.6). Catalysed by acetolactate synthase I/II/III large subunit: KZJ38_25695, KZJ38_01920, KZJ38_08275, ilvB, KZJ38_24485, KZJ38_28120, KZJ38_32710; acetolactate synthase I/III small subunit: ilvN.
7. (S)-2-Aceto-2-hydroxybutanoate <=> (R)-3-Hydroxy-3-methyl-2-oxopentanoate (R05069, EC 1.1.1.86). Catalysed by ketol-acid reductoisomerase: ilvC.
8. (R)-3-Hydroxy-3-methyl-2-oxopentanoate <=> (R)-2,3-Dihydroxy-3-methylpentanoate. (R)-2,3-Dihydroxy-3-methylpentanoate + NADP+ <=> (R)-3-Hydroxy-3-methyl-2-oxopentanoate + NADPH + H+ (R05068, EC 1.1.1.86). Catalysed by ketol-acid reductoisomerase: ilvC.
9. (R)-2,3-Dihydroxy-3-methylpentanoate => (S)-3-Methyl-2-oxopentanoic acid. (R)-2,3-Dihydroxy-3-methylpentanoate <=> (S)-3-Methyl-2-oxopentanoic acid + H2O (R05070, EC 4.2.1.9). Catalysed by dihydroxy-acid dehydratase: ilvD.
10. (S)-3-Methyl-2-oxopentanoic acid => L-Isoleucine. L-Isoleucine + 2-Oxoglutarate <=> (S)-3-Methyl-2-oxopentanoic acid + L-Glutamate (R02199, EC 2.6.1.42). Catalysed by branched-chain amino acid aminotransferase: KZJ38_20230.

## Leucine biosynthesis, 2-oxoisovalerate => 2-oxoisocaproate (module M00432, complete in this genome)
1. 3-Methyl-2-oxobutanoic acid + Acetyl-CoA => alpha-Isopropylmalate. alpha-Isopropylmalate + CoA <=> Acetyl-CoA + 3-Methyl-2-oxobutanoic acid + H2O (R01213, EC 2.3.3.13). Catalysed by 2-isopropylmalate synthase: KZJ38_08300, leuA (KZJ38_21195).
2. alpha-Isopropylmalate <=> (2R,3S)-3-Isopropylmalate. alpha-Isopropylmalate <=> 2-Isopropylmaleate + H2O (R03968, EC 4.2.1.33). Catalysed by 3-isopropylmalate/(R)-2-methylmalate dehydratase large subunit: KZJ38_04410, leuC (KZJ38_19330), leuC (KZJ38_36220); 3-isopropylmalate/(R)-2-methylmalate dehydratase small subunit: leuD (KZJ38_19335), leuD (KZJ38_36215). Then: (2R,3S)-3-Isopropylmalate <=> 2-Isopropylmaleate + H2O (R04001, EC 4.2.1.33). Catalysed by 3-isopropylmalate/(R)-2-methylmalate dehydratase large subunit: KZJ38_04410, leuC; 3-isopropylmalate/(R)-2-methylmalate dehydratase small subunit: leuD.
3. (2R,3S)-3-Isopropylmalate => 4-Methyl-2-oxopentanoate. (2R,3S)-3-Isopropylmalate + NAD+ <=> (2S)-2-Isopropyl-3-oxosuccinate + NADH + H+ (R04426, EC 1.1.1.85). Catalysed by 3-isopropylmalate dehydrogenase: leuB (KZJ38_36210). Then: 4-Methyl-2-oxopentanoate + CO2 <=> (2S)-2-Isopropyl-3-oxosuccinate (R01652). Non-enzymatic.

## Isoleucine biosynthesis, pyruvate => 2-oxobutanoate (module M00535, partly present)
1. Pyruvate => (R)-2-Methylmalate. Reaction R07399. No gene is listed for this step.
2. (R)-2-Methylmalate => 2-Methylmaleate. (R)-2-Methylmalate <=> 2-Methylmaleate + H2O (R03896, EC 4.2.1.35). Catalysed by 3-isopropylmalate/(R)-2-methylmalate dehydratase large subunit: KZJ38_04410, leuC; 3-isopropylmalate/(R)-2-methylmalate dehydratase small subunit: leuD.
3. 2-Methylmaleate => D-erythro-3-Methylmalate. 2-Methylmaleate + H2O <=> D-erythro-3-Methylmalate (R03898, EC 4.2.1.35). Catalysed by 3-isopropylmalate/(R)-2-methylmalate dehydratase large subunit: KZJ38_04410, leuC; 3-isopropylmalate/(R)-2-methylmalate dehydratase small subunit: leuD.
4. D-erythro-3-Methylmalate => 2-Oxobutanoate. 2-Oxobutanoate + CO2 + NADH + H+ <=> D-erythro-3-Methylmalate + NAD+ (R00994, EC 1.1.1.85). Catalysed by 3-isopropylmalate dehydrogenase: leuB.

## Further reactions
  L-Threonine => 2-Oxobutanoate. L-Threonine <=> 2-Oxobutanoate + Ammonia (R00996, EC 4.3.1.19). Catalysed by threonine dehydratase: KZJ38_10330, ilvA (KZJ38_20840), eutB (KZJ38_29845).
  3-Methyl-2-oxobutanoic acid <=> L-Valine. L-Valine + Pyruvate <=> 3-Methyl-2-oxobutanoic acid + L-Alanine (R01215, EC 2.6.1.66). Catalysed by alanine-synthesizing transaminase: KZJ38_09995.
  L-Leucine <=> 4-Methyl-2-oxopentanoate. L-Leucine + 2-Oxoglutarate <=> 4-Methyl-2-oxopentanoate + L-Glutamate (R01090, EC 2.6.1.42). Catalysed by branched-chain amino acid aminotransferase: KZJ38_20230.

## Modules complete in this genome
  Valine/isoleucine biosynthesis, pyruvate => valine / 2-oxobutanoate => isoleucine (M00019)
  Isoleucine biosynthesis, threonine => 2-oxobutanoate => isoleucine (M00570)
  Leucine biosynthesis, 2-oxoisovalerate => 2-oxoisocaproate (M00432)
